NAD(+) biosynthesis in Schaedlerella arabinosiphila

Class: Cofactor biosynthesis. Proteins placed by automatic annotation (unreviewed entries).

Sub-pathway: iminoaspartate from L-aspartate (oxidase route)
Step 1 of 1: L-aspartate oxidase (EC 1.4.3.16). Genes: EBB54_16290 (A0A3R8R5W3)
  L-aspartate + O2 = iminosuccinate + H2O2 [RHEA:25876]

Sub-pathway: nicotinate D-ribonucleotide from nicotinate
Step 1 of 1: nicotinate phosphoribosyltransferase (EC 6.3.4.21). Genes: EBB54_19590 (A0A3R8JR28)
  5-phospho-alpha-D-ribose 1-diphosphate + nicotinate + ATP + H2O = nicotinate beta-D-ribonucleotide + ADP + phosphate + diphosphate [RHEA:36163]

Sub-pathway: nicotinate D-ribonucleotide from quinolinate
Step 1 of 1: nicotinate-nucleotide diphosphorylase (carboxylating) (EC 2.4.2.19). Genes: nadC (EBB54_16285, N2ANB0)
  nicotinate beta-D-ribonucleotide + CO2 + diphosphate = quinolinate + 5-phospho-alpha-D-ribose 1-diphosphate + 2 H(+) [RHEA:12733]

Sub-pathway: deamido-NAD(+) from nicotinate D-ribonucleotide
Step 1 of 1: nicotinate-nucleotide adenylyltransferase (EC 2.7.7.18). Genes: nadD (EBB54_09180, A0A426DFD1)
  nicotinate beta-D-ribonucleotide + ATP + H(+) = deamido-NAD(+) + diphosphate [RHEA:22860]

Sub-pathway: NAD(+) from deamido-NAD(+) (L-Gln route)
Step 1 of 1: NAD(+) synthase (glutamine-hydrolyzing) (EC 6.3.5.1). Genes: nadE (EBB54_10865, A0A3R8R4A7)
  deamido-NAD(+) + L-glutamine + ATP + H2O = L-glutamate + AMP + diphosphate + NAD(+) + H(+) [RHEA:24384]

Not placed at a step:
Other members. Genes: nadA (EBB54_16295, A0A426DJ74)
